C5
Organism: Homo sapiens

Predicted complexes listed under this subunit:
1. C5, C4BPA, ANKRD22, PHF11 [hu.MAP3]
2. C5, ANKRD22, PHF11, PYCARD [hu.MAP3]
3. C5, MAB21L4, ANKRD22, PHF11 [hu.MAP3]
4. C5, C4BPA, ITIH1, MAB21L4, ANKRD22, TIGAR, PHF11, PYCARD [hu.MAP3]